A KEGG organism pathway
Organism: Ruminococcus sp. SR1/5 (Prokaryotes > Bacteria > Clostridia > Ruminococcus)
Genes are placed on KEGG's reference pathway by orthology. The organism may not use every step.
Only part of this genome's gene assignments is listed here.

Reactions
Malonyl-CoA + Acyl-carrier protein => Malonyl-[acyl-carrier protein]. Malonyl-CoA + Acyl-carrier protein <=> CoA + Malonyl-[acyl-carrier protein] (R01626, EC 2.3.1.39). Catalysed by [acyl-carrier-protein] S-malonyltransferase: CK1_15590.

The pathway described above: Mycolic acid biosynthesis - Ruminococcus sp. SR1/5
KEGG pathway rum00074
Class: Metabolism > Lipid metabolism

Mycolic acids are alpha-alkyl, beta-hydroxy long-chain fatty acids, which are essential components of the cell walls of mycobacteria and related bacteria such as Nocardia and Rhodococcus. The structures of mycolic acids are composed of a meromycolic chain and an alpha-branch. Functional groups and carbon chain lengths vary depending on the genus, species and strain levels of bacteria. Corynebacteria also synthesize mycolic acids, called corynomycolic acids, which are shorter and less modified than mycobacterial mycolic acids. In mycobacteria, the biosynthetic pathway starts with de novo synthesis and elongation of fatty acids by FAS I and FAS II, respectively. FAS II products undergo further elongation, desaturation and modification to produce meromycolic acids, while carboxylation of very-long-chain acyl-CoA further elongated by FAS I yields carboxyacyl-CoA (alpha-branch). Mycolic beta-ketoester formed by condensation of the activated meromycolic chain and the carboxylated acyl chain, upon reduction, leads to the mature mycolate, TMM (trehalose monomycolate). Mycolyltransferase (Ag85) then catalyzes the transfer of a mycolate from TMM to the cell wall arabinogalactan and to other TMMs to form mAGP and TDM (trehalose dimycolate), respectively.
